# Nucleotide metabolism > deoxynucleotides > biosynthesis > ribonucleoside-diphosphate reductase heterodimer > large subunit

Organism: Miscanthus sinensis
Source: MapMan bin assignment (PLAZA 5.0)

Genes assigned to this bin (3):
- Misin07G531300
- Misin18G082400
- Misin19G057200

Identifier: 6.3.1.1.1
Parent bin: Nucleotide metabolism > deoxynucleotides > biosynthesis > ribonucleoside-diphosphate reductase heterodimer
